Organism: Candidatus Bathyarchaeota archaeon, genome GCA_020341775.1 (Other_Archaea); 8 of 18 orthologous groups of one pathway present.

- Pgi, Glucose-6-phosphate isomerase (COG0166; EC 5.3.1.9): JSW72_09110 (UCB60247.1, 369 aa)
- PfkA, 6-phosphofructokinase, ATP- or PPi-dependent (COG0205; EC 2.7.1.11;EC 2.7.1.90): JSW72_04925 (UCB61394.1, 320 aa), JSW72_09770 (UCB60368.1, 343 aa)
- RbsK, 6-phosphofructokinase, ribokinase family (COG0524; EC 2.7.1.11): JSW72_02880 (UCB61014.1, 373 aa), JSW72_03310 (UCB61094.1, 306 aa), JSW72_04470 (UCB61308.1, 342 aa), JSW72_06955 (UCB59855.1, 305 aa), JSW72_09660 (UCB60349.1, 308 aa)
- FbaB, Fructose bisphosphate aldolase, class IA (COG1830; EC 4.1.2.13): JSW72_09765 (UCB60367.1, 355 aa)
- TpiA, Triosephosphate isomerase (COG0149; EC 5.3.1.1): JSW72_06280 (UCB61580.1, 230 aa)
- Pgk, 3-phosphoglycerate kinase (COG0126; EC 2.7.2.3): JSW72_02175 (UCB60886.1, 375 aa)
- ApgM, Phosphoglycerate mutase, BPG-independent, archaeal type (COG3635; EC 5.4.2.12): JSW72_04125 (UCB61242.1, 417 aa)
- Eno, Enolase (COG0148; EC 4.2.1.11): JSW72_07185 (UCB59897.1, 420 aa)
Not found in this genome: Glk (COG0837), Hxk (COG5026), OxdD (COG2140), Pfk2 (COG4809), Fba (COG0191), Fba1 (COG3588), GapA (COG0057), GpmA (COG0588), GpmI (COG0696), PykF (COG0469)

Pathway or system: Glycolysis.
